A KEGG organism pathway
Organism: Echinops telfairi (small Madagascar hedgehog) (Eukaryotes > Animals > Mammals > other Eutheria)
Derived from the reference map by orthology, which does not show that the pathway is active here.

[Interactions and regulation (reference wiring, genes placed by orthology)]
* F7/101645208 [F7] activates Coagulation factor VIIa.
* C3 activates Complement C3(H2O).
* The complex of Complement C3(H2O) + CFD activates Complement C3(H2O)/Complement factor Bb.
* Complement C3(H2O)/Complement factor Bb activates C3.
* C3 activates Complement component 3b.
* SERPINC1/SERPINA5 inhibits Coagulation factor IXa.
* The complex of Coagulation factor IXa + Coagulation factor VIIIa activates F10.
* F10 activates Coagulation factor Xa.
* The complex of VWF + F8 activates Coagulation factor VIIIa.
* SERPINC1/SERPING1 inhibits Coagulation factor XIa, Coagulation factor XIIa and Plasma kallikrein.
* Coagulation factor XIIa activates F11 and KLKB1.
* F11 activates Coagulation factor XIa.
* Coagulation factor XIa activates F9.
* F9 activates Coagulation factor IXa.
* KLKB1 activates Plasma kallikrein.
* Plasma kallikrein activates F12, KNG1 and PLG.
* F12 activates Coagulation factor XIIa.
* KNG1 activates Bradykinin.
* Bradykinin activates BDKRB1/BDKRB2.
* PLG activates Plasmin.
* Plasmin activates C3 and C5.
* C3 activates C3a anaphylatoxin.
* C3a anaphylatoxin activates C3AR1.
* C5 activates Complement component 5b and C5a anaphylatoxin.
* C5a anaphylatoxin activates C5AR1.
* SERPING1 inhibits C1QA group (C1QA, C1QB, C1QC, C1R, C1S) and the complex of MBL2 + MASP1/MASP2.
* C1QA group activates 101645127 [C4] and C2.
* 101645127 [C4] activates Complement component 4b/Complement component 2a.
* Complement component 4b/Complement component 2a activates C3.
* C2 activates Complement component 4b/Complement component 2a.
* The complex of MBL2 + MASP1/MASP2 activates 101645127 [C4] and C2.
* CFD activates the complex of Complement C3(H2O) + CFB.
* TFPI inhibits Coagulation factor VIIa and Coagulation factor Xa.
* The complex of F3 + Coagulation factor VIIa activates F10.
* The complex of Coagulation factor Xa + Coagulation factor Va activates F2.
* F2 activates Thrombin.
* Thrombin activates FGA/FGB/FGG, F13A1/F13B, F2R, F2RL2/F2RL3, CPB2, C3 and C5.
* F13A1/F13B activates Coagulation factor XIIIa.
* CPB2 inhibits Plasmin.
* FGA/FGB/FGG activates Fibrin.
* F5 activates Coagulation factor Va.
* SERPINA5 inhibits APC.
* APC inhibits SERPINE1/SERPINA5/SERPINE2.
* APC activates F2R.
* SERPINE1/SERPINA5/SERPINE2 inhibits PLAT and PLAU.
* PLAU activates PLG and PLAUR.
* PLAT activates PLG.
* The complex of Complement component 3b + CFD activates Complement component 3b/Complement factor Bb.
* Complement component 3b/Complement factor Bb activates C3.
* CFD activates the complex of Complement component 3b + CFB.
* CFHR5 inhibits CFH.
* SERPINC1/SERPINA5 inhibits Coagulation factor Xa.
* The complex of Thrombin + THBD + PROCR activates PROC.
* PROC activates APC.
* The complex of APC + PROS1 inhibits Coagulation factor Va and Coagulation factor VIIIa.
* 101653536 [A2M] inhibits PLAU.
* SERPINA1/SERPING1 inhibits PLAU.
* The complex of C4BPA/C4BPB/CD46 + CFI activates Complement component 4b.
* Complement component 4b/Complement component 2a/Complement component 3b activates C5.
* Complement component 3b/Complement factor Bb activates C5.
* The complex of CFI + CFH/CD46/101654788 [CR1] activates Complement component 3b.
* Complement component 3b activates 101654788 [CR1].
* SERPINC1 group (SERPINC1, SERPINA5, SERPIND1, SERPINE2) inhibits Thrombin.
* 101653536 [A2M] inhibits Thrombin.
* 101653536 [A2M] inhibits Plasmin.
* SERPINF2 group (SERPINF2, SERPINA1, SERPINE2, SERPING1) inhibits Plasmin.
* The complex of CFI + 101654788 [CR1] activates Complement iC3b.
* Complement iC3b activates 101654788 [CR1], ITGAM/ITGB2 and ITGB2/101657313 [ITGAX].
* CLU inhibits Complement component 5b.
* VTN inhibits the complex of C6 group (C6, C7, C8A, C8B, C8G, C9) + Complement component 5b.

[Genes]
* CPB2 (101639359): carboxypeptidase B2 [K01300; EC 3.4.17.20]
* F2 (101644470): prothrombin [K01313; EC 3.4.21.5]
* F10 (101645841): coagulation factor X [K01314; EC 3.4.21.6]
* PLG (101654587): plasminogen [K01315; EC 3.4.21.7]
* 101645208: coagulation factor VII-like [K01320; EC 3.4.21.21]
* F7 (101645520): coagulation factor VII [K01320; EC 3.4.21.21]
* F9 (101650690): coagulation factor IX [K01321; EC 3.4.21.22]
* F11 (101658076): LOW QUALITY PROTEIN: coagulation factor XI [K01323; EC 3.4.21.27]
* KLKB1 (101648903): plasma kallikrein isoform X1 [K01324; EC 3.4.21.34]
* F12 (101646298): coagulation factor XII [K01328; EC 3.4.21.38]
* C1R (101663421): complement C1r subcomponent [K01330; EC 3.4.21.41]
* C1S (101663099): complement C1s subcomponent [K01331; EC 3.4.21.42]
* C2 (101661223): complement C2 [K01332; EC 3.4.21.43]
* CFI (101643708): complement factor I [K01333; EC 3.4.21.45]
* CFD (101643268): complement factor D [K01334; EC 3.4.21.46]
* CFB (101661853): complement factor B [K01335; EC 3.4.21.47]
* PLAT (101656384): tissue-type plasminogen activator [K01343; EC 3.4.21.68]
* PROC (101650335): vitamin K-dependent protein C isoform X1 [K01344; EC 3.4.21.69]
* PLAU (101644662): urokinase-type plasminogen activator [K01348; EC 3.4.21.73]
* KNG1 (101650277): kininogen-1 isoform X1 [K03898]
* F8 (101644973): coagulation factor VIII [K03899]
* VWF (101651446): von Willebrand factor [K03900]
* F3 (101651130): tissue factor [K03901]
* F5 (101648673): coagulation factor V (labile factor) [K03902]
* FGA (101644913): fibrinogen alpha chain [K03903]
* FGB (101644590): fibrinogen beta chain [K03904]
* FGG (101645226): fibrinogen gamma chain isoform X2 [K03905]
* F13B (101652053): coagulation factor XIII B polypeptide [K03906]
* THBD (101658762): thrombomodulin [K03907]
* PROS1 (101650973): protein S [K03908]
* TFPI (101652919): tissue factor pathway inhibitor [K03909]
* 101653536: alpha-2-macroglobulin isoform X1 [K03910]
* SERPINC1 (101639545): antithrombin-III [K03911]
* SERPIND1 (105979838): heparin cofactor 2 [K03912]
* SERPINA5 (101653832): protein C inhibitor [K03913]
* F2R (101652507): proteinase-activated receptor 1 [K03914]
* BDKRB1 (101657267): B1 bradykinin receptor [K03915]
* BDKRB2 (101662833): B2 bradykinin receptor [K03916]
* F13A1 (101646819): coagulation factor XIII A chain [K03917; EC 2.3.2.13]
* SERPINE1 (101651774): plasminogen activator inhibitor 1 [K03982]
* SERPINF2 (101641738): alpha-2-antiplasmin [K03983]
* SERPINA1 (101661256): alpha-1-antitrypsin [K03984]
* PLAUR (101662271): urokinase plasminogen activator surface receptor [K03985]
* C1QA (101646259): complement C1q subcomponent subunit A isoform X2 [K03986]
* C1QB (101638471): complement C1q subcomponent subunit B [K03987]
* C1QC (101646578): complement C1q subcomponent subunit C [K03988]
* 101645127: complement C4-A [K03989]
* C3 (101661246): complement C3 [K03990]
* MBL2 (101646027): mannose-binding lectin [K03991]
* MASP1 (101648510): mannan-binding lectin serine protease 1 [K03992; EC 3.4.21.-]
* MASP2 (101640903): mannan-binding lectin serine protease 2 isoform X1 [K03993; EC 3.4.21.104]
* C5 (101651201): complement C5 [K03994]
* C6 (101654690): complement component C6 [K03995]
* C7 (101654065): complement component C7 [K03996]
* C8A (101647811): complement component C8 alpha chain [K03997]
* C8B (101659081): complement component C8 beta chain [K03998]
* C8G (101643242): complement component C8 gamma chain [K03999]
* C9 (101656856): complement component C9 [K04000]
* SERPING1 (101645581): plasma protease C1 inhibitor [K04001]
* C4BPA (101653530): complement component 4 binding protein alpha [K04002]
* C4BPB (101653211): complement component 4 binding protein beta [K04003]
* CFH (101651133): complement factor H isoform X1 [K04004]
* CD46 (101655409): membrane cofactor protein isoform X1 [K04007]
* C3AR1 (101639749): C3a anaphylatoxin chemotactic receptor [K04009]
* C5AR1 (101660270): C5a anaphylatoxin chemotactic receptor 1 [K04010]
* 101654788: complement receptor type 1-like [K04011]
* F2RL2 (105978696): coagulation factor II (thrombin) receptor-like 2 [K04235]
* F2RL3 (101656335): coagulation factor II (thrombin) receptor-like 3 [K04236]
* VTN (101658038): vitronectin [K06251]
* ITGAM (101657619): integrin alpha-M [K06461]
* 101657313: integrin alpha-X [K06462]
* ITGB2 (101642606): integrin beta-2 [K06464]
* PROCR (101658415): endothelial protein C receptor [K06557]
* SERPINE2 (101646973): glia-derived nexin [K16643]
* CLU (101649414): clusterin isoform X2 [K17252]
* CFHR5 (101653109): complement factor H-related protein 5 [K23817]
* ADTRP (123522554): androgen-dependent TFPI-regulating protein [K29010]

Name of this pathway: Complement and coagulation cascades - Echinops telfairi (small Madagascar hedgehog)
KEGG pathway etf04610
Class: Organismal Systems > Immune system

The complement system is a proteolytic cascade in blood plasma and a mediator of innate immunity, a nonspecific defense mechanism against pathogens. There are three pathways of complement activation: the classical pathway, the lectin pathway, and the alternative pathway. All of these pathways generate a crucial enzymatic activity that, in turn, generates the effector molecules of complement. The main consequences of complement activation are the opsonization of pathogens, the recruitment of inflammatory and immunocompetent cells, and the direct killing of pathogens. Blood coagulation is another series of proenzyme-to-serine protease conversions, culminating the formation of thrombin, the enzyme responsible for the conversion of soluble fibrinogen to the insoluble fibrin clot. Protease-activated receptors, such as those activated by thrombin, are members of G protein-coupled receptors and function as a mediator of innate immunity. The kallikrein-kinin system is an endogenous metabolic cascade, triggering of which results in the release of vasoactive kinins (bradykinin-related peptides). Kinin peptides are implicated in many physiological and pathological processes including the regulation of blood pressure and sodium homeostasis, inflammatory processes, and the cardioprotective effects of preconditioning.
